D-glycero-D-manno-heptose 7-phosphate biosynthesis in Zoogloea oleivorans

Class: Carbohydrate biosynthesis. Proteins placed by automatic annotation (unreviewed entries).

Sub-pathway: D-glycero-alpha-D-manno-heptose 7-phosphate and D-glycero-beta-D-manno-heptose 7-phosphate from sedoheptulose 7-phosphate
Step 1 of 1: D-sedoheptulose-7-phosphate isomerase (EC 5.3.1.28). Genes: gmhA (ETQ85_16310, A0A6C2CNQ6)
  2 D-sedoheptulose 7-phosphate = D-glycero-alpha-D-manno-heptose 7-phosphate + D-glycero-beta-D-manno-heptose 7-phosphate [RHEA:27489]
